UDP-alpha-D-xylose biosynthesis in Deinococcus geothermalis DSM 11300

Class: Nucleotide-sugar biosynthesis. Proteins placed by automatic annotation (unreviewed entries).

Other members. Genes: Dgeo_2650 (Q1J351)
